One subsystem of KBase model GCF_000513475.1, a genome-scale metabolic model of Candidatus Babela massiliensis: 8 reactions and 3 genes.
The model file names no subsystems; reactions are grouped by the subsystem or pathway that their identifiers have in BiGG, VMH, KEGG or MetaCyc, so a group may be only a fragment of its pathway.

- Glyceraldehyde3-phosphate <=> Glycerone-phosphate in the cytosol. D-glyceraldehyde-3-phosphate aldose-ketose-isomerase (EC 5.3.1.1), encoded by BABL1_RS03505.
- D-glucose-6-phosphate <=> beta-D-Glucose 6-phosphate in the cytosol. alpha-D-Glucose 6-phosphate ketol-isomerase (EC 5.1.3.15, 5.3.1.9), encoded by BABL1_RS02485.
- beta-D-Glucose 6-phosphate <=> D-fructose-6-phosphate in the cytosol. beta-D-Glucose 6-phosphate ketol-isomerase (EC 5.3.1.9), encoded by BABL1_RS02485.
- D-glucose-6-phosphate => Glucose-1-phosphate in the cytosol. alpha-D-Glucose 1-phosphate 1,6-phosphomutase (EC 5.4.2.2, 5.4.2.5), no gene assigned.
- H2O + NADP + Glyceraldehyde3-phosphate => NADPH + 2 H+ + 3-Phosphoglycerate in the cytosol. D-glyceraldehyde 3-phosphate:NADP+ oxidoreductase (EC 1.2.1.9), no gene assigned.
- 3-Phosphoglycerate => 2-Phospho-D-glycerate in the cytosol. 2-Phospho-D-glycerate 2,3-phosphomutase (EC 5.4.2.1, 5.4.2.11, 5.4.2.12), no gene assigned.
- 2-Phospho-D-glycerate <=> H2O + Phosphoenolpyruvate in the cytosol. 2-phospho-D-glycerate hydro-lyase (phosphoenolpyruvate-forming) (EC 4.2.1.11), encoded by BABL1_RS03070.
- CO2 + Phosphoenolpyruvate + IDP => Oxaloacetate + ITP in the cytosol. ITP:oxaloacetate carboxy-lyase (adding ITP; phosphoenolpyruvate-forming) (EC 4.1.1.32), no gene assigned.

Subsystem: Glycolysis / Gluconeogenesis